# Degradation of flavonoids - Ruminococcus albus
KEGG pathway ral00946
Organism: Ruminococcus albus (Prokaryotes > Bacteria > Clostridia > Ruminococcus)
Genes are placed on KEGG's reference pathway by orthology. The organism may not use every step.
Only part of this genome's gene assignments is listed here.
Class: Metabolism > Biosynthesis of other secondary metabolites

Reactions
* Daidzin => Daidzein. Daidzin + H2O <=> Daidzein + beta-D-Glucose (R13051, EC 3.2.1.21). Catalysed by beta-glucosidase: Rumal_1801, Rumal_2816, Rumal_2906.
* Genistin => Genistein. Genistin + H2O <=> Genistein + beta-D-Glucose (R13052, EC 3.2.1.21). Catalysed by beta-glucosidase: Rumal_1801, Rumal_2816, Rumal_2906.
* Isoquercitrin => Quercetin. Isoquercitrin + H2O <=> Quercetin + beta-D-Glucose (R13065, EC 3.2.1.21). Catalysed by beta-glucosidase: Rumal_1801, Rumal_2816, Rumal_2906.
* Naringenin 7-O-beta-D-glucoside => Naringenin. Naringenin 7-O-beta-D-glucoside + H2O <=> Naringenin + beta-D-Glucose (R13081, EC 3.2.1.21). Catalysed by beta-glucosidase: Rumal_1801, Rumal_2816, Rumal_2906.
